Protein lipoylation via exogenous pathway in Stieleria bergensis

Class: Protein modification. Proteins placed by automatic annotation (unreviewed entries).

Other members. Genes: lplA (SV7mr_01270, A0A517SNE5)
